Pathway: One carbon pool by folate - Pectobacterium actinidiae
KEGG pathway pacb00670
Organism: Pectobacterium actinidiae (Prokaryotes > Bacteria > Enterobacteria > Pectobacterium)
Derived from the reference map by orthology, which does not show that the pathway is active here.
Class: Metabolism > Metabolism of cofactors and vitamins

C1-unit interconversion, prokaryotes (module M00140, partly present):
1. Tetrahydrofolate <=> 5,10-Methylenetetrahydrofolate. 5,10-Methylenetetrahydrofolate + Glycine + H2O <=> Tetrahydrofolate + L-Serine (R00945, EC 2.1.2.1). Catalysed by glycine hydroxymethyltransferase: M9782_21515, M9782_17755.
2. 5,10-Methylenetetrahydrofolate <=> 5,10-Methenyltetrahydrofolate. 5,10-Methylenetetrahydrofolate + NADP+ <=> 5,10-Methenyltetrahydrofolate + NADPH (R01220, EC 1.5.1.5). Catalysed by methylenetetrahydrofolate dehydrogenase (NADP+) / methenyltetrahydrofolate cyclohydrolase: folD (M9782_17090).
3. 5,10-Methenyltetrahydrofolate <=> 10-Formyltetrahydrofolate. 5,10-Methenyltetrahydrofolate + H2O <=> 10-Formyltetrahydrofolate + H+ (R01655, EC 3.5.4.9). Catalysed by methylenetetrahydrofolate dehydrogenase (NADP+) / methenyltetrahydrofolate cyclohydrolase: folD.
4. 10-Formyltetrahydrofolate <=> Tetrahydrofolate. Reaction R00943. No gene is listed for this step.

Further reactions:
* 5-Methyltetrahydrofolate <=> Tetrahydrofolate. 5-Methyltetrahydrofolate + L-Homocysteine <=> Tetrahydrofolate + L-Methionine (R00946, EC 2.1.1.13). Catalysed by 5-methyltetrahydrofolate--homocysteine methyltransferase: metH (M9782_21195).
* Tetrahydrofolate <=> 5,10-Methylenetetrahydrofolate. [Protein]-S8-aminomethyldihydrolipoyllysine + Tetrahydrofolate <=> Dihydrolipoylprotein + 5,10-Methylenetetrahydrofolate + Ammonia (R04125, EC 2.1.2.10). Catalysed by glycine cleavage system T protein (aminomethyltransferase): gcvT (M9782_05710).
* 5,10-Methylenetetrahydrofolate <=> Dihydrofolate. dUMP + 5,10-Methylenetetrahydrofolate <=> Dihydrofolate + dTMP (R02101, EC 2.1.1.45). Catalysed by thymidylate synthase: thyA (M9782_07105).
* Dihydrofolate <=> Tetrahydrofolate. Tetrahydrofolate + NAD+ <=> Dihydrofolate + NADH + H+ (R00936, EC 1.5.1.3). Catalysed by dihydrofolate reductase: folA (M9782_20560); dihydromonapterin reductase / dihydrofolate reductase: folM (M9782_13695).
* Dihydrofolate <=> Tetrahydrofolate. Tetrahydrofolate + NADP+ <=> Dihydrofolate + NADPH + H+ (R00939, EC 1.5.1.3). Catalysed by dihydrofolate reductase: folA; dihydromonapterin reductase / dihydrofolate reductase: folM.
* 5,10-Methylenetetrahydrofolate => 5-Methyltetrahydrofolate. 5-Methyltetrahydrofolate + NAD+ <=> 5,10-Methylenetetrahydrofolate + NADH + H+ (R07168, EC 1.5.1.54). Catalysed by methylenetetrahydrofolate reductase (NADH): metF (M9782_00970).
* 5,10-Methenyltetrahydrofolate => Folinic acid. Folinic acid <=> 5,10-Methenyltetrahydrofolate + H2O (R02300, EC 2.1.2.10). Catalysed by glycine cleavage system T protein (aminomethyltransferase): gcvT.
* Folinic acid => 5,10-Methenyltetrahydrofolate. ATP + Folinic acid + H+ <=> ADP + Orthophosphate + 5,10-Methenyltetrahydrofolate (R02301, EC 6.3.3.2). Catalysed by 5-formyltetrahydrofolate cyclo-ligase: M9782_04805.
* 5,10-Methenyltetrahydrofolate => Tetrahydrofolate. 5'-Phosphoribosylglycinamide + 5,10-Methenyltetrahydrofolate + H2O <=> 5'-Phosphoribosyl-N-formylglycinamide + Tetrahydrofolate (R04326, EC 2.1.2.2). Catalysed by phosphoribosylglycinamide formyltransferase 1: purN (M9782_08200).
* 10-Formyltetrahydrofolate => Tetrahydrofolate. 10-Formyltetrahydrofolate + H2O <=> Formate + Tetrahydrofolate (R00944, EC 3.5.1.10). Catalysed by formyltetrahydrofolate deformylase: purU (M9782_12440).
* 10-Formyltetrahydrofolate => Tetrahydrofolate. L-Methionyl-tRNA + 10-Formyltetrahydrofolate <=> Tetrahydrofolate + N-Formylmethionyl-tRNA (R03940, EC 2.1.2.9). Catalysed by methionyl-tRNA formyltransferase: fmt (M9782_21285).
* 10-Formyltetrahydrofolate <=> Tetrahydrofolate. 10-Formyltetrahydrofolate + 5'-Phosphoribosylglycinamide <=> Tetrahydrofolate + 5'-Phosphoribosyl-N-formylglycinamide (R04325, EC 2.1.2.2). Catalysed by phosphoribosylglycinamide formyltransferase 1: purN.
* 10-Formyltetrahydrofolate <=> Tetrahydrofolate. 10-Formyltetrahydrofolate + 1-(5'-Phosphoribosyl)-5-amino-4-imidazolecarboxamide <=> Tetrahydrofolate + 1-(5'-Phosphoribosyl)-5-formamido-4-imidazolecarboxamide (R04560, EC 2.1.2.3). Catalysed by phosphoribosylaminoimidazolecarboxamide formyltransferase / IMP cyclohydrolase: purH (M9782_03460).
* Folate => Tetrahydrofolate. Tetrahydrofolate + 2 NAD+ <=> Folate + 2 NADH + 2 H+ (R00937, EC 1.5.1.3). Catalysed by dihydrofolate reductase: folA.
* Folate => Tetrahydrofolate. Tetrahydrofolate + 2 NADP+ <=> Folate + 2 NADPH + 2 H+ (R00940, EC 1.5.1.3). Catalysed by dihydrofolate reductase: folA.
* Folate <=> Dihydrofolate. Dihydrofolate + NAD+ <=> Folate + NADH + H+ (R02235, EC 1.5.1.3). Catalysed by dihydrofolate reductase: folA.
* Folate <=> Dihydrofolate. Dihydrofolate + NADP+ <=> Folate + NADPH + H+ (R02236, EC 1.5.1.3). Catalysed by dihydrofolate reductase: folA.

Modules complete in this genome:
* Tetrahydrofolate biosynthesis, GTP => THF (M00126)
* Cysteine biosynthesis, homocysteine + serine => cysteine (M00338)
* Betaine biosynthesis, choline => betaine (M00555)
* Glycine cleavage system (M00621)
